Organism: Rhodovulum steppense. Proteins placed by automatic annotation (unreviewed entries).

Sub-pathway: L-glutamate from L-proline
Step 2 of 2: L-glutamate gamma-semialdehyde dehydrogenase (EC 1.2.1.88); proline dehydrogenase (EC 1.5.5.2). Genes: EV216_11160 (A0A4R1YU20)
  L-glutamate 5-semialdehyde + NAD(+) + H2O = L-glutamate + NADH + 2 H(+) [RHEA:30235]
  L-proline + a quinone = (S)-1-pyrroline-5-carboxylate + a quinol + H(+) [RHEA:23784]

Pathway: L-proline degradation into L-glutamate (amino-acid degradation) in Rhodovulum steppense.
